Organism: Parageobacillus thermantarcticus. Proteins placed by automatic annotation (unreviewed entries).

Sub-pathway: acetyl-CoA from acetate
Step 1 of 2: acetate kinase (EC 2.7.2.1). Genes: ackA (SAMN05192569_1001324, A0A1I0SIT4)
  acetate + ATP = acetyl phosphate + ADP [RHEA:11352]

Pathway: acetyl-CoA biosynthesis (metabolic intermediate biosynthesis) in Parageobacillus thermantarcticus.
